Organism: Homo sapiens
Evidence: text mining, prediction, high-throughput screens or automatic expansion of pathway diagrams; not curated as such by hand

Text-mined or predicted regulation:
Transcription factors without a cited paper, each regulates transcription of [this gene product]: BRCA1, ZBTB33 [ENCODE-proximal]; CTCF, EGR1, FOS, FOXA1, GATA3, MITF, RUNX1, SOX2, STAT1, TAL1, TFAP2C [PAZAR, DoRothEA confidence D]; ESR1, ETS1 [JASPAR, PAZAR, DoRothEA confidence C]

Target: NSUN3
Identifier: Q9H649
Protein name: tRNA (cytosine(34)-C(5))-methyltransferase, mitochondrial